Gluconeogenesis in Allorhodopirellula heiligendammensis

Class: Carbohydrate biosynthesis. Proteins placed by automatic annotation (unreviewed entries).

Member: glucose-6-phosphate isomerase (EC 5.3.1.9). Genes: pgi_2 (Poly21_23760, A0A5C6BSG6)
  alpha-D-glucose 6-phosphate = beta-D-fructose 6-phosphate [RHEA:11816]
Member: triose-phosphate isomerase (EC 5.3.1.1). Genes: tpiA (Poly21_14990, A0A5C6C5P6)
  D-glyceraldehyde 3-phosphate = dihydroxyacetone phosphate [RHEA:18585]
Member: pyruvate carboxylase (EC 6.4.1.1). Genes: cfiB (Poly21_17000, A0A5C6C672)
  hydrogencarbonate + pyruvate + ATP = oxaloacetate + ADP + phosphate + H(+) [RHEA:20844]
